RNA degradation - Thermocrinis albus
KEGG pathway tal03018
Organism: Thermocrinis albus (Prokaryotes > Bacteria > Aquificota > Thermocrinis)
Genes are placed on KEGG's reference pathway by orthology. The organism may not use every step.
Class: Genetic Information Processing > Folding, sorting and degradation

Genes
* Thal_0575: enolase [K01689; EC 4.2.1.11]
* Thal_0773: polyribonucleotide nucleotidyltransferase [K00962; EC 2.7.7.8]
* Thal_0851: ribonuclease R [K12573; EC 3.1.13.1]
* Thal_0950: DEAD/DEAH box helicase domain protein [K05592; EC 5.6.2.7]
* Thal_0305: transcription termination factor Rho [K03628]
* Thal_0218: metal dependent phosphohydrolase [K18682; EC 3.1.-.-]
* Thal_1100: chaperone protein DnaK [K04043]
* Thal_1445: chaperonin GroEL [K04077; EC 5.6.1.7]
* Thal_0078: RNA chaperone Hfq [K03666]
* Thal_1376: RNA chaperone Hfq [K03666]
